Cell wall organisation > cellulose > cellulose synthase complex (CSC) > microtubule-dependent CSC insertion > regulatory protein (CSI)
Zea mays, MapMan bin assignment (PLAZA 5.0)

Identifier: 21.1.1.4.2
Parent bin: Cell wall organisation > cellulose > cellulose synthase complex (CSC) > microtubule-dependent CSC insertion

Genes assigned to this bin (3):
- LOC100216660 (Armadillo/beta-catenin-like repeat)
- LOC103637845 (protein CELLULOSE SYNTHASE INTERACTIVE 1)
- Zm00001eb279480
